# Protein homeostasis > ubiquitin-proteasome system > ubiquitin-fold protein conjugation > ubiquitin conjugation (ubiquitylation) > polyubiquitination > Ubc13-Uev1 conjugating E2 complex

Organism: Avicennia marina
Source: MapMan bin assignment (PLAZA 5.0)

Protein homeostasis > ubiquitin-proteasome system > ubiquitin-fold protein conjugation > ubiquitin conjugation (ubiquitylation) > polyubiquitination > Ubc13-Uev1 conjugating E2 complex > component Ubc13 (2):
MSTRG.304, MSTRG.8241

Protein homeostasis > ubiquitin-proteasome system > ubiquitin-fold protein conjugation > ubiquitin conjugation (ubiquitylation) > polyubiquitination > Ubc13-Uev1 conjugating E2 complex > component Uev1 (7):
- MSTRG.10389
- MSTRG.13619
- MSTRG.17690
- MSTRG.19294
- MSTRG.2137
- MSTRG.26614
- MSTRG.5880

Identifier: 19.2.2.1.5.1
Parent bin: Protein homeostasis > ubiquitin-proteasome system > ubiquitin-fold protein conjugation > ubiquitin conjugation (ubiquitylation) > polyubiquitination
Child terms with annotated genes: Protein homeostasis > ubiquitin-proteasome system > ubiquitin-fold protein conjugation > ubiquitin conjugation (ubiquitylation) > polyubiquitination > Ubc13-Uev1 conjugating E2 complex > component Ubc13 (2); Protein homeostasis > ubiquitin-proteasome system > ubiquitin-fold protein conjugation > ubiquitin conjugation (ubiquitylation) > polyubiquitination > Ubc13-Uev1 conjugating E2 complex > component Uev1 (7)
